Organism: Rattus norvegicus (translated from human by orthology)
Evidence: text mining, prediction, high-throughput screens or automatic expansion of pathway diagrams; not curated as such by hand

Text-mined or predicted regulation:
1. Esr1 induces transcription of [this gene product] [ExTRI, PAZAR, DoRothEA confidence D; PMID 22488924]
2. Esr2 induces transcription of [this gene product] [ExTRI; PMID 22488924]
3. Hsf1 induces transcription of [this gene product] [ExTRI; PMID 21098017]
4. Lrrfip1 induces transcription of [this gene product] [ExTRI; PMID 16520390]
5. Nr3c1 induces transcription of [this gene product] [GEREDB; PMID 16079146]
6. Tfap2a induces transcription of [this gene product] [ExTRI; PMID 16520390]
7. Transcription factors without a cited paper, each regulates transcription of [this gene product]: A0A8I5ZMQ8, Egr1, Ets1, Fos, Foxa1, Gata2, Gata3, Hnf4a, Mitf, Prdm14, Tal1, Tfap2c [PAZAR, DoRothEA confidence D]; Pax8, Terf1 [ReMap, DoRothEA confidence D]; Spi1 [ENCODE-distal]

Target: Slc1a2
Identifier: A0A8I6B5J7